A KEGG organism pathway
Organism: Brachybacterium saurashtrense (Prokaryotes > Bacteria > Actinomycetota > Brachybacterium)
The steps and any description are KEGG's general ones. This genome's genes are matched to them by orthology.

## Reaction sequence 1
Step 1: Pyruvate => (S)-2-Acetolactate. (S)-2-Acetolactate + CO2 <=> 2 Pyruvate (R00226, EC 2.2.1.6). Catalysed by acetolactate synthase I/II/III large subunit: DWV08_06835, DWV08_08115; acetolactate synthase I/III small subunit: DWV08_06830.
Step 2: (S)-2-Acetolactate <=> 3-Hydroxy-3-methyl-2-oxobutanoic acid (R05071, EC 1.1.1.86). Catalysed by ketol-acid reductoisomerase: DWV08_06825.
Step 3: 3-Hydroxy-3-methyl-2-oxobutanoic acid <=> (R)-2,3-Dihydroxy-3-methylbutanoate. (R)-2,3-Dihydroxy-3-methylbutanoate + NADP+ <=> 3-Hydroxy-3-methyl-2-oxobutanoic acid + NADPH + H+ (R04440, EC 1.1.1.86). Catalysed by ketol-acid reductoisomerase: DWV08_06825.
- Alternative to steps 2-3: (S)-2-Acetolactate => (R)-2,3-Dihydroxy-3-methylbutanoate. (R)-2,3-Dihydroxy-3-methylbutanoate + NADP+ <=> (S)-2-Acetolactate + NADPH + H+ (R04439, EC 1.1.1.86). Catalysed by ketol-acid reductoisomerase: DWV08_06825.
Step 4: (R)-2,3-Dihydroxy-3-methylbutanoate => 3-Methyl-2-oxobutanoic acid. (R)-2,3-Dihydroxy-3-methylbutanoate <=> 3-Methyl-2-oxobutanoic acid + H2O (R04441, EC 4.2.1.9). Catalysed by dihydroxy-acid dehydratase: DWV08_06855, ilvD (DWV08_03250).
Step 5: 3-Methyl-2-oxobutanoic acid => L-Valine. L-Valine + 2-Oxoglutarate <=> 3-Methyl-2-oxobutanoic acid + L-Glutamate (R01214, EC 2.6.1.42). Catalysed by branched-chain amino acid aminotransferase: DWV08_06810.
Step 6: New starting compound: 2-Oxobutanoate => (S)-2-Aceto-2-hydroxybutanoate. Pyruvate + 2-Oxobutanoate <=> (S)-2-Aceto-2-hydroxybutanoate + CO2 (R08648, EC 2.2.1.6). Catalysed by acetolactate synthase I/II/III large subunit: DWV08_06835, DWV08_08115; acetolactate synthase I/III small subunit: DWV08_06830.
Step 7: (S)-2-Aceto-2-hydroxybutanoate <=> (R)-3-Hydroxy-3-methyl-2-oxopentanoate (R05069, EC 1.1.1.86). Catalysed by ketol-acid reductoisomerase: DWV08_06825.
Step 8: (R)-3-Hydroxy-3-methyl-2-oxopentanoate <=> (R)-2,3-Dihydroxy-3-methylpentanoate. (R)-2,3-Dihydroxy-3-methylpentanoate + NADP+ <=> (R)-3-Hydroxy-3-methyl-2-oxopentanoate + NADPH + H+ (R05068, EC 1.1.1.86). Catalysed by ketol-acid reductoisomerase: DWV08_06825.
Step 9: (R)-2,3-Dihydroxy-3-methylpentanoate => (S)-3-Methyl-2-oxopentanoic acid. (R)-2,3-Dihydroxy-3-methylpentanoate <=> (S)-3-Methyl-2-oxopentanoic acid + H2O (R05070, EC 4.2.1.9). Catalysed by dihydroxy-acid dehydratase: DWV08_06855, ilvD.
Step 10: (S)-3-Methyl-2-oxopentanoic acid => L-Isoleucine. L-Isoleucine + 2-Oxoglutarate <=> (S)-3-Methyl-2-oxopentanoic acid + L-Glutamate (R02199, EC 2.6.1.42). Catalysed by branched-chain amino acid aminotransferase: DWV08_06810.

## Reaction sequence 2
Step 1: 3-Methyl-2-oxobutanoic acid + Acetyl-CoA => alpha-Isopropylmalate. alpha-Isopropylmalate + CoA <=> Acetyl-CoA + 3-Methyl-2-oxobutanoic acid + H2O (R01213, EC 2.3.3.13). Catalysed by 2-isopropylmalate synthase: DWV08_06805, leuA (DWV08_05980).
Step 2: alpha-Isopropylmalate <=> (2R,3S)-3-Isopropylmalate. alpha-Isopropylmalate <=> 2-Isopropylmaleate + H2O (R03968, EC 4.2.1.33). Catalysed by 3-isopropylmalate/(R)-2-methylmalate dehydratase large subunit: leuC (DWV08_06700); 3-isopropylmalate/(R)-2-methylmalate dehydratase small subunit: leuD (DWV08_06695). Then: (2R,3S)-3-Isopropylmalate <=> 2-Isopropylmaleate + H2O (R04001, EC 4.2.1.33). Catalysed by 3-isopropylmalate/(R)-2-methylmalate dehydratase large subunit: leuC; 3-isopropylmalate/(R)-2-methylmalate dehydratase small subunit: leuD.
Step 3: (2R,3S)-3-Isopropylmalate => 4-Methyl-2-oxopentanoate. (2R,3S)-3-Isopropylmalate + NAD+ <=> (2S)-2-Isopropyl-3-oxosuccinate + NADH + H+ (R04426, EC 1.1.1.85). Catalysed by 3-isopropylmalate dehydrogenase: DWV08_06815. Then: 4-Methyl-2-oxopentanoate + CO2 <=> (2S)-2-Isopropyl-3-oxosuccinate (R01652). Non-enzymatic.

## Reaction sequence 3 (genes listed for only part of it)
Step 1: Pyruvate => (R)-2-Methylmalate. Reaction R07399. No gene is listed for this step.
Step 2: (R)-2-Methylmalate => 2-Methylmaleate. (R)-2-Methylmalate <=> 2-Methylmaleate + H2O (R03896, EC 4.2.1.35). Catalysed by 3-isopropylmalate/(R)-2-methylmalate dehydratase large subunit: leuC; 3-isopropylmalate/(R)-2-methylmalate dehydratase small subunit: leuD.
Step 3: 2-Methylmaleate => D-erythro-3-Methylmalate. 2-Methylmaleate + H2O <=> D-erythro-3-Methylmalate (R03898, EC 4.2.1.35). Catalysed by 3-isopropylmalate/(R)-2-methylmalate dehydratase large subunit: leuC; 3-isopropylmalate/(R)-2-methylmalate dehydratase small subunit: leuD.
Step 4: D-erythro-3-Methylmalate => 2-Oxobutanoate. 2-Oxobutanoate + CO2 + NADH + H+ <=> D-erythro-3-Methylmalate + NAD+ (R00994, EC 1.1.1.85). Catalysed by 3-isopropylmalate dehydrogenase: DWV08_06815.

## Further reactions
- L-Threonine => 2-Oxobutanoate. L-Threonine <=> 2-Oxobutanoate + Ammonia (R00996, EC 4.3.1.19). Catalysed by threonine dehydratase: DWV08_01880.
- 3-Methyl-2-oxobutanoic acid <=> L-Valine. L-Valine + Pyruvate <=> 3-Methyl-2-oxobutanoic acid + L-Alanine (R01215, EC 2.6.1.66). Catalysed by alanine-synthesizing transaminase: DWV08_01050.
- L-Leucine <=> 4-Methyl-2-oxopentanoate. L-Leucine + 2-Oxoglutarate <=> 4-Methyl-2-oxopentanoate + L-Glutamate (R01090, EC 2.6.1.42). Catalysed by branched-chain amino acid aminotransferase: DWV08_06810.

Name of this pathway: Valine, leucine and isoleucine biosynthesis - Brachybacterium saurashtrense
KEGG pathway bsau00290
Class: Metabolism > Amino acid metabolism

## Modules complete in this genome
- Valine/isoleucine biosynthesis, pyruvate => valine / 2-oxobutanoate => isoleucine (M00019)
- Isoleucine biosynthesis, threonine => 2-oxobutanoate => isoleucine (M00570)
- Leucine biosynthesis, 2-oxoisovalerate => 2-oxoisocaproate (M00432)
